Pathway: Wnt signaling pathway - Phocoena sinus (vaquita)
KEGG pathway psiu04310
Organism: Phocoena sinus (vaquita) (Eukaryotes > Animals > Mammals > Artiodactyla)
The steps and any description are KEGG's general ones. This genome's genes are matched to them by orthology.
Class: Environmental Information Processing > Signal transduction

Wnt proteins are secreted morphogens that are required for basic developmental processes, such as cell-fate specification, progenitor-cell proliferation and the control of asymmetric cell division, in many different species and organs. There are at least three different Wnt pathways: the canonical pathway, the planar cell polarity (PCP) pathway and the Wnt/Ca2+ pathway. In the canonical Wnt pathway, the major effect of Wnt ligand binding to its receptor is the stabilization of cytoplasmic beta-catenin through inhibition of the bea-catenin degradation complex. Beta-catenin is then free to enter the nucleus and activate Wnt-regulated genes through its interaction with TCF (T-cell factor) family transcription factors and concomitant recruitment of coactivators. Planar cell polarity (PCP) signaling leads to the activation of the small GTPases RHOA (RAS homologue gene-family member A) and RAC1, which activate the stress kinase JNK (Jun N-terminal kinase) and ROCK (RHO-associated coiled-coil-containing protein kinase 1) and leads to remodelling of the cytoskeleton and changes in cell adhesion and motility. WNT-Ca2+ signalling is mediated through G proteins and phospholipases and leads to transient increases in cytoplasmic free calcium that subsequently activate the kinase PKC (protein kinase C) and CAMKII (calcium calmodulin mediated kinase II) and the phosphatase calcineurin.

[Interactions and regulation (reference wiring, genes placed by orthology)]
  Key: -> activation, -| inhibition, => induced expression, =| repressed expression, --- binding, -+- dissociation, ..> indirect effect, -/- lost interaction, ... state change.
  RSPO1 group (RSPO1, RSPO2, RSPO3, RSPO4) is linked to LGR4/LGR5/LGR6 (relation type not given)
  RSPO1 group -| RNF43; ZNRF3
  ZNRF3 -| FZD2 group (FZD2, FZD3, FZD4, FZD8, FZD5, FZD6, FZD7, FZD1, FZD10, FZD9)
  FZD2 group ..> DVL1/DVL2/DVL3
  DVL1/DVL2/DVL3 -| GSK3B
  DVL1/DVL2/DVL3 --- CSNK2A1/CSNK2A2/CSNK2B
  GSK3B --- FRAT1/FRAT2
  GSK3B -| CTNNB1 (phosphorylation)
  FRAT1/FRAT2 --- DVL1/DVL2/DVL3
  CTNNB1 -> TCF7 group (TCF7, TCF7L1, TCF7L2, LEF1)
  TCF7 group => MYC; JUN; FOSL1; CCND1/CCND2/CCND3; PPARD; MMP7
  RNF43 -| FZD2 group
  CBFB/PORCN -> WNT2B group (WNT2B, WNT2, WNT3, WNT3A, WNT4, WNT5B, WNT5A, WNT6, WNT7B, WNT7A, WNT8B, WNT8A, WNT9B, WNT9A, WNT10A, WNT10B, WNT11, WNT16, WNT1)
  WNT2B group -> FZD2 group; LRP5/LRP6
  LRP5/LRP6 --- FZD2 group
  CER1 -| WNT2B group
  NOTUM -| WNT2B group
  SFRP1 group (SFRP1, SFRP2, FRZB, SFRP4, SFRP5) -| WNT2B group; FZD2 group
  CXXC4 -| DVL1/DVL2/DVL3
  PRKACA/PRKACB --- PSEN1
  PRKACA/PRKACB -| GSK3B
  PRKACA/PRKACB phosphorylates CTNNB1
  PSEN1 -> CTNNB1
  CSNK1A1 --- AXIN1/AXIN2; CTNNB1
  AXIN1/AXIN2 --- 116760123 [CSNK1E]; DVL1/DVL2/DVL3; GSK3B; APC/APC2; CTNNB1
  APC/APC2 --- CTNNB1; DVL1/DVL2/DVL3
  LZTS2 -| CTNNB1
  MAP3K7 phosphorylates NLK
  NLK -| TCF7 group (phosphorylation)
  CHD8 -| CTNNB1
  RUVBL1/116751820 [RUVBL1] --- TCF7 group; CTNNB1
  SMAD4 -> TCF7 group
  CREBBP/EP300 --- TCF7 group
  WIF1 -| WNT2B group
  DKK1/DKK4/DKK2 -| LRP5/LRP6
  SOST -| LRP5/LRP6
  BAMBI -> LRP5/LRP6; FZD2 group (binding/association)
  BAMBI -> DVL1/DVL2/DVL3
  APCDD1/APCDD1L -| WNT2B group; LRP5/LRP6
  NKD1/NKD2 -> DVL1/DVL2/DVL3
  NKD1/NKD2 -| DVL1/DVL2/DVL3
  DVL1/DVL2/DVL3 ..> RAC1 group (RAC1, RAC2, RAC3, 116761737 [RAC1])
  DVL1/DVL2/DVL3 --- VANGL2/VANGL1; PRICKLE3 group (PRICKLE3, PRICKLE1, PRICKLE2, PRICKLE4)
  PRICKLE3 group --- VANGL2/VANGL1
  RAC1 group -> MAPK8/MAPK9/MAPK10
  SENP2 -| DVL1/DVL2/DVL3
  TP53 ..> SIAH1
  SIAH1 --- CACYBP; CTNNB1
  CACYBP --- SKP1/116762631 [SKP1]
  SKP1/116762631 [SKP1] --- TBL1X/TBL1XR1
  TBL1X/TBL1XR1 --- APC/APC2
  TBL1X/TBL1XR1 ubiquitinates CTNNB1
  APC/APC2 --- SKP1/116762631 [SKP1]
  BTRC/FBXW11 ubiquitinates CTNNB1
  BTRC/FBXW11 --- SKP1/116762631 [SKP1]
  SKP1/116762631 [SKP1] --- CUL1/116759317 [CUL1]
  CUL1/116759317 [CUL1] --- RBX1/116749210 [RBX1]
  CTNNBIP1 -| CTNNB1
  MCC -| CCAR2
  CCAR2 -| SIRT1
  SIRT1 -| CTNNB1
  SOX17 -| TCF7 group
  CTBP2/CTBP1/116743298 [CTBP] -| TCF7 group
  TLE7 group (TLE7, TLE3, TLE2, TLE6, TLE4, TLE1) -| TCF7 group
  CTNND2 -| TCF7 group
  RHOA ..> MAPK8/MAPK9/MAPK10
  RHOA -+- DAAM1/DAAM2
  RHOA -> ROCK2
  DAAM1/DAAM2 --- DVL1/DVL2/DVL3
  WNT11 -> FZD2 group
  FZD2 group --- GPC4; ROR1/ROR2; RYK/116751094 [RYK]
  INVS --- DVL1/DVL2/DVL3
  WNT5B/WNT5A -> FZD2 group
  FZD2 group ..> PLCB1 group (PLCB1, PLCB4, PLCB2, PLCB3)
  PLCB1 group is linked to CAMK2G group (CAMK2G, CAMK2A, CAMK2D, CAMK2B), PPP3CB group (PPP3CB, PPP3CA, PPP3CC, PPP3R2, PPP3R1) and PRKCA/PRKCB/PRKCG via Calcium cation
  PPP3CB group dephosphorylates NFATC1 group (NFATC1, NFATC2, NFATC3, NFATC4)

[Genes]
  CBFB (116743988): core-binding factor subunit beta isoform X1 [K00181; EC 2.3.1.250]
  PORCN (116747922): protein-serine O-palmitoleoyltransferase porcupine isoform X1 [K00181; EC 2.3.1.250]
  WNT2B (116755450): protein Wnt-2b isoform X1 [K00182]
  WNT2 (116759451): protein Wnt-2 [K00182]
  WNT3 (116745869): proto-oncogene Wnt-3 [K00312]
  WNT3A (116751887): protein Wnt-3a [K00312]
  WNT4 (116754275): protein Wnt-4 isoform X1 [K00408]
  WNT5B (116760283): protein Wnt-5b [K00444]
  WNT5A (116761605): protein Wnt-5a isoform X1 [K00444]
  WNT6 (116756869): protein Wnt-6 [K00445]
  WNT7B (116759994): protein Wnt-7b isoform X1 [K00572]
  WNT7A (116761552): protein Wnt-7a [K00572]
  WNT8B (116741316): protein Wnt-8b [K00714]
  WNT8A (116751738): protein Wnt-8a [K00714]
  WNT9B (116746196): protein Wnt-9b [K01064]
  WNT9A (116751969): protein Wnt-9a [K01064]
  WNT10A (116756858): protein Wnt-10a [K01357]
  WNT10B (116759996): protein Wnt-10b isoform X1 [K01357]
  WNT11 (116758752): protein Wnt-11 isoform X1 [K01384]
  MMP7 (116758060): matrilysin [K01397; EC 3.4.24.23]
  WNT16 (116759015): protein Wnt-16 [K01558]
  CER1 (116755923): cerberus 1 [K01645]
  WIF1 (116760054): WNT inhibitory factor 1 [K01691]
  APC (116750639): adenomatous polyposis coli protein isoform X1 [K02085]
  APC2 (116750869): LOW QUALITY PROTEIN: adenomatous polyposis coli protein 2 [K02085]
  CTNNB1 (116761571): LOW QUALITY PROTEIN: catenin beta-1 [K02105]
  AXIN1 (116739932): axin-1 isoform X1 [K02157]
  DKK1 (116741726): dickkopf 1/2/4 [K02165]
  DKK4 (116746706): dickkopf 1/2/4 [K02165]
  DKK2 (116754775): dickkopf 1/2/4 [K02165]
  SFRP1 (116746821): secreted frizzled-related protein 1 [K02166]
  SFRP2 (116753843): secreted frizzled-related protein 2 [K02176]
  SFRP4 (116759867): secreted frizzled-related protein 4 [K02185]
  SFRP5 (116741396): secreted frizzled-related protein 5 [K02222]
  FZD2 (116744946): frizzled-2 [K02235]
  FZD3 (116756139): frizzled-3 [K02329]
  DVL1 (116742332): LOW QUALITY PROTEIN: segment polarity protein dishevelled homolog DVL-1 [K02353]
  DVL2 (116745055): segment polarity protein dishevelled homolog DVL-2 isoform X1 [K02353]
  DVL3 (116752760): segment polarity protein dishevelled homolog DVL-3 isoform X1 [K02353]
  FZD4 (116758262): frizzled-4 [K02354]
  FZD8 (116749550): frizzled-8 [K02375]
  FZD5 (116756473): frizzled-5 [K02375]
  FZD6 (116742637): frizzled-6 isoform X1 [K02376]
  FZD7 (116757022): frizzled-7 [K02432]
  FZD1 (116759560): frizzled-1 [K02432]
  TCF7 (116752164): transcription factor 7 isoform X1 [K02620]
  PRKCA (116745476): protein kinase C alpha type [K02677; EC 2.7.11.13]
  FZD10 (116738939): LOW QUALITY PROTEIN: frizzled-10 [K02842]
  FZD9 (116740287): frizzled-9 [K02842]
  LRP5 (116758206): low-density lipoprotein receptor-related protein 5 isoform X1 [K03068]
  LRP6 (116760256): low-density lipoprotein receptor-related protein 6 [K03068]
  FRAT1 (116741586): proto-oncogene FRAT1 [K03069]
  GSK3B (116752844): glycogen synthase kinase-3 beta isoform X1 [K03083; EC 2.7.11.26]
  SKP1 (116752165): S-phase kinase-associated protein 1 [K03094]
  116762631: S-phase kinase-associated protein 1-like [K03094]
  FRAT2 (116741587): GSK-3-binding protein FRAT2 [K03096]
  CSNK2A1 (116739853): casein kinase II subunit alpha isoform X1 [K03097; EC 2.7.11.1]
  CSNK2A2 (116744053): casein kinase II subunit alpha' [K03097; EC 2.7.11.1]
  CSNK2B (116762817): casein kinase II subunit beta isoform X1 [K03115]
  WNT1 (116761039): LOW QUALITY PROTEIN: proto-oncogene Wnt-1 [K03209]
  NKD1 (116744534): naked cuticle [K03213]
  NKD2 (116751423): naked cuticle [K03213]
  CXXC4 (116753922): LOW QUALITY PROTEIN: CXXC-type zinc finger protein 4 [K03344]
  SENP2 (116753183): sentrin-specific protease 2 isoform X1 [K03345; EC 3.4.22.68]
  CUL1 (116759055): cullin-1 isoform X1 [K03347]
  116759317: cullin 1 [K03347]
  BTRC (116741721): F-box/WD repeat-containing protein 1A [K03362]
  FBXW11 (116750864): F-box/WD repeat-containing protein 11 isoform X1 [K03362]
  116749210: E3 ubiquitin-protein ligase RBX1-like [K03868; EC 2.3.2.32]
  RBX1 (116760644): E3 ubiquitin-protein ligase RBX1 isoform X1 [K03868; EC 2.3.2.32]
  LGR5 (116760316): leucine-rich repeat-containing G protein-coupled receptor 5 [K04308]
  LGR4 (116758468): leucine-rich repeat-containing G protein-coupled receptor 4 [K04309]
  PRKACA (116751566): cAMP-dependent protein kinase catalytic subunit alpha [K04345; EC 2.7.11.11]
  PRKACB (116754197): cAMP-dependent protein kinase catalytic subunit beta isoform X1 [K04345; EC 2.7.11.11]
  PPP3CB (116741444): serine/threonine-protein phosphatase 2B catalytic subunit beta isoform isoform X1 [K04348; EC 3.1.3.16]
  PPP3CA (116753887): serine/threonine-protein phosphatase 2B catalytic subunit alpha isoform isoform X1 [K04348; EC 3.1.3.16]
  PPP3CC (116755228): serine/threonine-protein phosphatase 2B catalytic subunit gamma isoform isoform X1 [K04348; EC 3.1.3.16]
  MYC (116742545): myc proto-oncogene protein [K04377]
  AXIN2 (116746232): LOW QUALITY PROTEIN: axin-2 [K04385]
  RAC1 (116739565): ras-related C3 botulinum toxin substrate 1 [K04392]
  116761737: LOW QUALITY PROTEIN: ras-related C3 botulinum toxin substrate 1-like [K04392]
  MAP3K7 (116763242): LOW QUALITY PROTEIN: mitogen-activated protein kinase kinase kinase 7 [K04427; EC 2.7.11.25]
  MAPK8 (116741257): mitogen-activated protein kinase 8 isoform X1 [K04440; EC 2.7.11.24]
  MAPK9 (116751302): mitogen-activated protein kinase 9 isoform X1 [K04440; EC 2.7.11.24]
  MAPK10 (116754735): mitogen-activated protein kinase 10 isoform X1 [K04440; EC 2.7.11.24]
  NFATC1 (116765202): nuclear factor of activated T-cells, cytoplasmic 1 isoform X1 [K04446]
  JUN (116761115): transcription factor AP-1 [K04448]
  TP53 (116745739): cellular tumor antigen p53 [K04451]
  NLK (116745906): serine/threonine-protein kinase NLK [K04468; EC 2.7.11.24]
  TCF7L1 (116764402): transcription factor 7-like 1 [K04490]
  TCF7L2 (116741601): transcription factor 7-like 2 isoform X1 [K04491]
  LEF1 (116753891): lymphoid enhancer-binding factor 1 isoform X1 [K04492]
  CTNNBIP1 (116753294): beta-catenin-interacting protein 1 (inhibitor of beta-catenin and Tcf-4) [K04493]
  CHD8 (116748865): chromodomain-helicase-DNA-binding protein 8 isoform X1 [K04494; EC 5.6.2.-]
  SOX17 (116742144): transcription factor SOX-17 [K04495]
  CTBP2 (116741193): C-terminal-binding protein 2 isoform X1 [K04496; EC 1.1.1.428]
  116743298: C-terminal-binding protein 2-like isoform X1 [K04496; EC 1.1.1.428]
  CTBP1 (116754335): C-terminal-binding protein 1 isoform X1 [K04496; EC 1.1.1.428]
  TLE7 (116744755): groucho [K04497]
  TLE3 (116748748): groucho [K04497]
  TLE2 (116750914): groucho [K04497]
  TLE6 (116751438): groucho [K04497]
  TLE4 (116755219): groucho [K04497]
  TLE1 (116755810): groucho [K04497]
  CREBBP (116739511): CREB-binding protein [K04498; EC 2.3.1.48]
  EP300 (116760164): histone acetyltransferase p300 [K04498; EC 2.3.1.48]
  116751820: LOW QUALITY PROTEIN: ruvB-like 1 [K04499; EC 5.6.2.4]
  RUVBL1 (116762569): ruvB-like 1 isoform X1 [K04499; EC 5.6.2.4]
  SMAD4 (116764896): mothers against decapentaplegic homolog 4 [K04501]
  FOSL1 (116758231): fos-related antigen 1 isoform X1 [K04502]
  CCND1 (116757387): G1/S-specific cyclin-D1 isoform X1 [K04503]
  PPARD (116762004): peroxisome proliferator-activated receptor delta [K04504]
  PSEN1 (116748770): presenilin 1 [K04505; EC 3.4.23.-]
  SIAH1 (116743420): E3 ubiquitin-protein ligase SIAH1 isoform X1 [K04506; EC 2.3.2.27]
  CACYBP (116761090): calcyclin binding protein [K04507]
  TBL1X (116747338): F-box-like/WD repeat-containing protein TBL1X isoform X1 [K04508]
  TBL1XR1 (116752746): F-box-like/WD repeat-containing protein TBL1XR1 isoform X1 [K04508]
  VANGL2 (116742168): vang-like [K04510]
  VANGL1 (116763365): vang-like [K04510]
  PRICKLE3 (116747383): prickle [K04511]
  PRICKLE1 (116760748): prickle [K04511]
  PRICKLE2 (116761647): prickle [K04511]
  PRICKLE4 (116762527): prickle [K04511]
  DAAM1 (116749242): disheveled-associated activator of morphogenesis 1 [K04512]
  DAAM2 (116761932): LOW QUALITY PROTEIN: disheveled-associated activator of morphogenesis 2 [K04512]
  RHOA (116762804): transforming protein RhoA isoform X1 [K04513]
  CAMK2G (116741278): calcium/calmodulin-dependent protein kinase type II subunit gamma isoform X1 [K04515; EC 2.7.11.17]
  CAMK2A (116751381): calcium/calmodulin-dependent protein kinase type II subunit alpha isoform X1 [K04515; EC 2.7.11.17]
  CAMK2D (116754119): calcium/calmodulin-dependent protein kinase type II subunit delta isoform X1 [K04515; EC 2.7.11.17]
  CAMK2B (116759635): calcium/calmodulin-dependent protein kinase type II subunit beta [K04515; EC 2.7.11.17]
  CELSR1 (116760093): cadherin EGF LAG seven-pass G-type receptor 1 [K04600]
  CELSR2 (116764316): cadherin EGF LAG seven-pass G-type receptor 2 [K04601]
  116761860: cadherin EGF LAG seven-pass G-type receptor 3 [K04602]
  ROR1 (116752750): inactive tyrosine-protein kinase transmembrane receptor ROR1 isoform X1 [K05122; EC 2.7.10.1]
  ROR2 (116755860): tyrosine-protein kinase transmembrane receptor ROR2 isoform X1 [K05123; EC 2.7.10.1]
  116751094: LOW QUALITY PROTEIN: tyrosine-protein kinase RYK-like [K05128; EC 2.7.10.1]
  RYK (116752910): tyrosine-protein kinase RYK isoform X1 [K05128; EC 2.7.10.1]
  PLCB1 (116740640): LOW QUALITY PROTEIN: 1-phosphatidylinositol 4,5-bisphosphate phosphodiesterase beta-1 [K05858; EC 3.1.4.11]
  PLCB4 (116740954): 1-phosphatidylinositol 4,5-bisphosphate phosphodiesterase beta-4 [K05858; EC 3.1.4.11]
  PLCB2 (116749106): 1-phosphatidylinositol 4,5-bisphosphate phosphodiesterase beta-2 isoform X1 [K05858; EC 3.1.4.11]
  PLCB3 (116758215): 1-phosphatidylinositol 4,5-bisphosphate phosphodiesterase beta-3 [K05858; EC 3.1.4.11]
  PPP3R2 (116755488): LOW QUALITY PROTEIN: calcineurin subunit B type 2 [K06268]
  PPP3R1 (116764139): calcineurin subunit B type 1 [K06268]
  RAC2 (116760236): ras-related C3 botulinum toxin substrate 2 isoform X1 [K07860]
  RAC3 (116745822): ras-related C3 botulinum toxin substrate 3 isoform X1 [K07861]
  GPC4 (116747625): glypican 4 [K08110]
  LGR6 (116760803): leucine-rich repeat-containing G protein-coupled receptor 6 [K08399]
  CSNK1A1 (116751831): casein kinase I isoform X1 [K08957; EC 2.7.11.1]
  116760123: casein kinase I isoform X1 [K08960; EC 2.7.11.1]
  CCND2 (116760293): G1/S-specific cyclin-D2 isoform X1 [K10151]
  CCND3 (116762780): G1/S-specific cyclin-D3 isoform X1 [K10152]
  BAMBI (116749689): BMP and activin membrane-bound inhibitor [K10162]
  SIRT1 (116741518): NAD-dependent protein deacetylase sirtuin-1 isoform X1 [K11411; EC 2.3.1.286]
  RNF43 (116746227): E3 ubiquitin-protein ligase RNF43 isoform X1 [K15694; EC 2.3.2.27]
  ZNRF3 (116739122): E3 ubiquitin-protein ligase ZNRF3 isoform X1 [K16273; EC 2.3.2.27]
  SOST (116746266): sclerostin [K16834]
  NFATC2 (116740306): nuclear factor of activated T-cells, cytoplasmic 2 isoform X1 [K17332]
  NFATC3 (116744362): nuclear factor of activated T-cells, cytoplasmic 3 isoform X1 [K17333]
  NFATC4 (116749495): nuclear factor of activated T-cells, cytoplasmic 4 isoform X1 [K17334]
  ROCK2 (116764174): rho-associated protein kinase 2 [K17388; EC 2.7.11.39]
  RSPO1 (116759869): R-spondin 1 [K19471]
  INVS (116755310): inversin [K19626]
  PRKCB (116739537): protein kinase C beta type isoform X1 [K19662; EC 2.7.11.13]
  PRKCG (116743766): protein kinase C gamma type [K19663; EC 2.7.11.13]
  NOTUM (116745749): palmitoleoyl-protein carboxylesterase NOTUM [K19882; EC 3.1.1.98]
  ANKRD6 (116763740): ankyrin repeat domain-containing protein 6 isoform X1 [K21435]
  CCN4 (116742541): CCN family member 4 [K22471]
  RSPO2 (116742506): R-spondin 2 [K23097]
  RSPO3 (116763506): R-spondin 3 [K23098]
  RSPO4 (116740428): R-spondin 4 [K23099]
  CBY1 (116760012): protein chibby 1 [K23402]
  CTNND2 (116751875): catenin delta-2 [K23491]
  SMAD3 (116749508): mothers against decapentaplegic homolog 3 isoform X1 [K23605]
  FRZB (116756639): secreted frizzled-related protein 3 [K25481]
  CCDC88C (116748485): protein Daple [K25811]
  APCDD1 (116738825): protein APCDD1 [K25812]
  APCDD1L (116739852): protein APCDD1 [K25812]
  CCAR2 (116755173): cell cycle and apoptosis regulator protein 2 isoform X1 [K25816]
  LZTS2 (116741591): leucine zipper putative tumor suppressor 2 [K26471]
  MCC (116751217): colorectal mutant cancer protein [K26734]
